Butanoate metabolism - Francisella sp. MA067296
KEGG pathway frm00650
Organism: Francisella sp. MA067296 (Prokaryotes > Bacteria > other Gammaproteobacteria > Francisella)
The steps and any description are KEGG's general ones. This genome's genes are matched to them by orthology.
Class: Metabolism > Carbohydrate metabolism

Reactions:
- Acetoacetate <=> (R)-3-Hydroxybutanoate. (R)-3-Hydroxybutanoate + NAD+ <=> Acetoacetate + NADH + H+ (R01361, EC 1.1.1.30). Catalysed by 3-hydroxybutyrate dehydrogenase: BBG19_0834.
- Acetoacetate => Acetone. Acetoacetate <=> Acetone + CO2 (R01366, EC 4.1.1.4). Catalysed by acetoacetate decarboxylase: BBG19_0835.
- Succinate semialdehyde => Succinate. Succinate semialdehyde + NAD+ + H2O <=> Succinate + NADH + H+ (R00713, EC 1.2.1.16). Catalysed by succinate-semialdehyde dehydrogenase / glutarate-semialdehyde dehydrogenase: BBG19_0095.
- Succinate semialdehyde => Succinate. Succinate semialdehyde + NADP+ + H2O <=> Succinate + NADPH + H+ (R00714, EC 1.2.1.16, 1.2.1.79). Catalysed by succinate-semialdehyde dehydrogenase / glutarate-semialdehyde dehydrogenase: BBG19_0095.
- Succinate <=> Fumarate. Quinone + Succinate <=> Hydroquinone + Fumarate (R02164, EC 1.3.5.1). Catalysed by succinate dehydrogenase flavoprotein subunit: BBG19_1598; succinate dehydrogenase iron-sulfur subunit: BBG19_1597; succinate dehydrogenase cytochrome b subunit: BBG19_1600; succinate dehydrogenase membrane anchor subunit: BBG19_1599.
- (S)-3-Hydroxybutanoyl-CoA <=> Acetoacetyl-CoA. (S)-3-Hydroxybutanoyl-CoA + NAD+ <=> Acetoacetyl-CoA + NADH + H+ (R01975, EC 1.1.1.35). Catalysed by 3-hydroxyacyl-CoA dehydrogenase: BBG19_0341.
